A KEGG organism pathway
Organism: Corynebacterium aquatimens (Prokaryotes > Bacteria > Actinomycetota > Corynebacterium)
The steps and any description are KEGG's general ones. This genome's genes are matched to them by orthology.

## Reaction sequence 1
1) 5-(2-Hydroxyethyl)-4-methylthiazole => 4-Methyl-5-(2-phosphooxyethyl)thiazole. ATP + 5-(2-Hydroxyethyl)-4-methylthiazole <=> ADP + 4-Methyl-5-(2-phosphooxyethyl)thiazole (R04448, EC 2.7.1.50). Catalysed by hydroxyethylthiazole kinase: thiM (CAQUA_00205).
2) New starting compound: 4-Amino-5-hydroxymethyl-2-methylpyrimidine => 4-Amino-2-methyl-5-(phosphooxymethyl)pyrimidine. ATP + 4-Amino-5-hydroxymethyl-2-methylpyrimidine <=> ADP + 4-Amino-2-methyl-5-(phosphooxymethyl)pyrimidine (R03471, EC 2.7.1.49). Catalysed by hydroxymethylpyrimidine kinase / phosphomethylpyrimidine kinase / thiamine-phosphate diphosphorylase: thiD (CAQUA_09875).
3) 4-Amino-2-methyl-5-(phosphooxymethyl)pyrimidine => 4-Amino-5-hydroxymethyl-2-methylpyrimidine diphosphate. ATP + 4-Amino-2-methyl-5-(phosphooxymethyl)pyrimidine <=> ADP + 4-Amino-5-hydroxymethyl-2-methylpyrimidine diphosphate (R04509, EC 2.7.4.7). Catalysed by hydroxymethylpyrimidine kinase / phosphomethylpyrimidine kinase / thiamine-phosphate diphosphorylase: thiD.
4) 4-Amino-5-hydroxymethyl-2-methylpyrimidine diphosphate + 4-Methyl-5-(2-phosphooxyethyl)thiazole => Thiamin monophosphate. 4-Amino-5-hydroxymethyl-2-methylpyrimidine diphosphate + 4-Methyl-5-(2-phosphooxyethyl)thiazole <=> Diphosphate + Thiamin monophosphate (R03223, EC 2.5.1.3). Catalysed by thiamine-phosphate pyrophosphorylase: thiE (CAQUA_00210); hydroxymethylpyrimidine kinase / phosphomethylpyrimidine kinase / thiamine-phosphate diphosphorylase: thiD.

## Further reactions
4-Amino-5-hydroxymethyl-2-methylpyrimidine diphosphate + 2-(2-Carboxy-4-methylthiazol-5-yl)ethyl phosphate => Thiamin monophosphate. 4-Amino-5-hydroxymethyl-2-methylpyrimidine diphosphate + 2-(2-Carboxy-4-methylthiazol-5-yl)ethyl phosphate <=> Thiamin monophosphate + Diphosphate + CO2 (R10712, EC 2.5.1.3). Catalysed by thiamine-phosphate pyrophosphorylase: thiE; hydroxymethylpyrimidine kinase / phosphomethylpyrimidine kinase / thiamine-phosphate diphosphorylase: thiD.
Thiamin monophosphate => Thiamin diphosphate. ATP + Thiamin monophosphate <=> ADP + Thiamin diphosphate (R00617, EC 2.7.4.16). Catalysed by thiamine-monophosphate kinase: thiL (CAQUA_06475).
Thiamin monophosphate => Thiamine. Thiamin monophosphate + H2O <=> Thiamine + Orthophosphate (R02135, EC 3.1.3.100). Catalysed by ribosome biogenesis GTPase / thiamine phosphate phosphatase: rsgA (CAQUA_09085).
Thiamin diphosphate => Thiamin monophosphate. Thiamin diphosphate + H2O <=> Thiamin monophosphate + Orthophosphate (R00615, EC 3.6.1.-). Catalysed by ribosome biogenesis GTPase / thiamine phosphate phosphatase: rsgA.
Thiamin diphosphate => Thiamin triphosphate. Thiamin diphosphate + ADP <=> Thiamin triphosphate + AMP (R11319, EC 2.7.4.3). Catalysed by adenylate kinase: adk (CAQUA_09765).
Thiamine => 4-Amino-5-hydroxymethyl-2-methylpyrimidine + 5-(2-Hydroxyethyl)-4-methylthiazole. Thiamine + H2O <=> 4-Amino-5-hydroxymethyl-2-methylpyrimidine + 5-(2-Hydroxyethyl)-4-methylthiazole + H+ (R02133, EC 3.5.99.2). Catalysed by thiaminase (transcriptional activator TenA): tenA (CAQUA_00065).
4-Amino-5-aminomethyl-2-methylpyrimidine => 4-Amino-5-hydroxymethyl-2-methylpyrimidine. 4-Amino-5-aminomethyl-2-methylpyrimidine + H2O <=> 4-Amino-5-hydroxymethyl-2-methylpyrimidine + Ammonia (R09993, EC 3.5.99.2). Catalysed by thiaminase (transcriptional activator TenA): tenA.
D-Glyceraldehyde 3-phosphate + Pyruvate => 1-Deoxy-D-xylulose 5-phosphate. Pyruvate + D-Glyceraldehyde 3-phosphate <=> 1-Deoxy-D-xylulose 5-phosphate + CO2 (R05636, EC 2.2.1.7). Catalysed by 1-deoxy-D-xylulose-5-phosphate synthase: dxs (CAQUA_05010).
[Enzyme]-cysteine + L-Cysteine => [Enzyme]-S-sulfanylcysteine. [Enzyme]-cysteine + L-Cysteine <=> [Enzyme]-S-sulfanylcysteine + L-Alanine (R07460, EC 2.8.1.7). Catalysed by cysteine desulfurase: iscS2 (CAQUA_06815).

The pathway described above: Thiamine metabolism - Corynebacterium aquatimens
KEGG pathway caqm00730
Class: Metabolism > Metabolism of cofactors and vitamins

## Modules complete in this genome
Thiamine salvage pathway, HMP/HET => TMP (M00899)
